Lipoprotein biosynthesis (signal peptide cleavage) in Thauera linaloolentis 47Lol = DSM 12138

Class: Protein modification. Proteins placed by automatic annotation (unreviewed entries).

Other members. Genes: lspA (C666_07800, N6Z9U4)
